mTOR signaling pathway - Pyrgilauda ruficollis (rufous-necked snowfinch)
KEGG pathway pruf04150
Organism: Pyrgilauda ruficollis (rufous-necked snowfinch) (Eukaryotes > Animals > Birds > Passeriformes)
Projected from a reference pathway through KEGG orthologs, so not all of it need apply to this organism.
Class: Environmental Information Processing > Signal transduction

Interactions and regulation (reference wiring, genes placed by orthology)
- Key: -> activation, -| inhibition, => induced expression, =| repressed expression, --- binding, -+- dissociation, ..> indirect effect, -/- lost interaction, ... state change.
- L-Leucine -| SESN2
- SESN2 -| MIOS group (MIOS, SEH1L, WDR24, WDR59, SEC13)
- MIOS group -| DEPDC5 group (DEPDC5, NPRL2, NPRL3, 121355071 [NPRL2])
- DEPDC5 group -| 121362830 [RRAGA_B]
- 121362830 [RRAGA_B] --- RRAGC/RRAGD
- L-Arginine -| CASTOR1
- CASTOR1 -| MIOS group
- CASTOR1 --- CASTOR2
- SLC7A5 --- SLC3A2
- AMP -> PRKAA1/PRKAA2/121357718 [PRKAA]
- PRKAA1/PRKAA2/121357718 [PRKAA] -> the complex of TSC1/TSC2 + 121357842 [TBC1D7] (phosphorylation)
- PRKAA1/PRKAA2/121357718 [PRKAA] -| MTOR (phosphorylation)
- the complex of TSC1/TSC2 + 121357842 [TBC1D7] -| RHEB
- RHEB -> MTOR
- MTOR --- MLST8; TELO2; RPTOR; TTI1
- MTOR -> CLIP1; GRB10; LPIN2/LPIN1/LPIN3; RPS6KB2/RPS6KB1 (phosphorylation)
- MTOR -| ULK1/ULK2; EIF4EBP1 (phosphorylation)
- TELO2 --- TTI1
- EIF4EBP1 -| EIF4E2/EIF4E1B/EIF4E
- RPS6KB2/RPS6KB1 -> EIF4B; RPS6 (phosphorylation)
- the complex of STK11 + STRADA/STRADB + CAB39L/CAB39 -> PRKAA1/PRKAA2/121357718 [PRKAA] (phosphorylation)
- SLC38A9 -> LAMTOR1 group (LAMTOR1, LAMTOR2, LAMTOR3, LAMTOR5)
- LAMTOR1 group -> the complex of 121362830 [RRAGA_B] + RRAGC/RRAGD
- the complex of 121362830 [RRAGA_B] + RRAGC/RRAGD -> MTOR
- ATP6V1A group (ATP6V1A, ATP6V1B1, ATP6V1B2, ATP6V1C1, ATP6V1C2, ATP6V1D, ATP6V1E1, ATP6V1F, ATP6V1G1, ATP6V1G3, ATP6V1H, 121360146 [ATPeV1A]) -> LAMTOR1 group
- FNIP1/FNIP2 --- FLCN
- the complex of FLCN + FNIP1/FNIP2 -> the complex of 121362830 [RRAGA_B] + RRAGC/RRAGD
- SKP2 -| 121362830 [RRAGA_B] (ubiquitination)
- RNF152 -| 121362830 [RRAGA_B] (ubiquitination)
- WNT1 group (WNT1, WNT2B, WNT2, WNT3, WNT4, WNT5A, WNT5B, WNT6, WNT7A, WNT7B, WNT8B, WNT8A, WNT9B, WNT9A, WNT10A, WNT11, WNT16, 121354231 [WNT3], 121351740 [WNT4], 121363084 [WNT11]) -> the complex of FZD1 group (FZD1, FZD7, FZD2, FZD3, FZD4, FZD5, FZD8, FZD6, FZD9, FZD10) + LRP5/LRP6
- the complex of FZD1 group + LRP5/LRP6 -> DVL1/DVL3
- DVL1/DVL3 -| GSK3B
- GSK3B -> the complex of TSC1/TSC2 + 121357842 [TBC1D7] (phosphorylation)
- 121348557 [TNF] -> TNFRSF1A
- TNFRSF1A -> IKBKB
- IKBKB -| the complex of TSC1/TSC2 + 121357842 [TBC1D7] (phosphorylation)
- FZD1 group --- LRP5/LRP6
- DDIT4 -> the complex of TSC1/TSC2 + 121357842 [TBC1D7]
- DEPTOR/121359505 [DEPTOR] -| MTOR
- PTEN -| Phosphatidylinositol-3,4,5-trisphosphate (phosphorylation)
- Phosphatidylinositol-3,4,5-trisphosphate -> PDPK1
- PDPK1 -> AKT1/AKT3 (phosphorylation)
- AKT1/AKT3 -> CHUK
- AKT1/AKT3 -| the complex of TSC1/TSC2 + 121357842 [TBC1D7] (phosphorylation)
- CHUK -> MTOR (phosphorylation)
- MTOR --- RICTOR
- MTOR -> RHOA; PRKCA/PRKCB; SGK1 (phosphorylation)
- RICTOR --- MAPKAP1; PRR5L/PRR5
- IGF1/INS -> IGF1R/INSR
- IGF1R/INSR -> GRB2; IRS1
- GRB2 -> SOS2/SOS1
- SOS2/SOS1 -> HRAS/KRAS/NRAS
- HRAS/KRAS/NRAS -> BRAF/RAF1
- BRAF/RAF1 -> MAP2K1/MAP2K2 (phosphorylation)
- MAP2K1/MAP2K2 -> MAPK1 (phosphorylation)
- MAPK1 -> RPS6KA2 group (RPS6KA2, RPS6KA1, RPS6KA3, RPS6KA6) (phosphorylation)
- MAPK1 -| the complex of TSC1/TSC2 + 121357842 [TBC1D7] (phosphorylation)
- RPS6KA2 group -| the complex of TSC1/TSC2 + 121357842 [TBC1D7] (phosphorylation)
- IRS1 -> PIK3CD group (PIK3CD, PIK3CA, PIK3CB, PIK3R1, PIK3R2, 121361937 [PIK3R1_2_3]) (phosphorylation)
- PIK3CD group -> Phosphatidylinositol-3,4,5-trisphosphate
- PIK3CD group -> MTOR (phosphorylation)
- GRB10 -| IGF1R/INSR
- RPS6KB2/RPS6KB1 -| IRS1 (phosphorylation)

Genes
- WNT2B (121353897): protein Wnt-2b [K00182]
- WNT2 (121355794): protein Wnt-2 [K00182]
- WNT3 (121350563): proto-oncogene Wnt-3 [K00312]
- 121354231: wingless-type MMTV integration site family, member 3 [K00312]
- 121351740: wingless-type MMTV integration site family, member 4 [K00408]
- WNT4 (121365801): protein Wnt-4 isoform X1 [K00408]
- WNT5A (121351664): protein Wnt-5a [K00444]
- WNT5B (121362678): protein Wnt-5b isoform X1 [K00444]
- WNT6 (121356613): protein Wnt-6 [K00445]
- WNT7A (121349056): protein Wnt-7a [K00572]
- WNT7B (121363547): protein Wnt-7b isoform X1 [K00572]
- WNT8B (121350071): protein Wnt-8b isoform X1 [K00714]
- WNT8A (121361414): protein Wnt-8a [K00714]
- PIK3CD (121349627): phosphatidylinositol 4,5-bisphosphate 3-kinase catalytic subunit delta isoform isoform X1 [K00922; EC 2.7.1.153]
- PIK3CA (121353797): phosphatidylinositol 4,5-bisphosphate 3-kinase catalytic subunit alpha isoform [K00922; EC 2.7.1.153]
- PIK3CB (121364047): phosphatidylinositol 4,5-bisphosphate 3-kinase catalytic subunit beta isoform [K00922; EC 2.7.1.153]
- WNT9B (121350582): protein Wnt-9b [K01064]
- WNT9A (121354232): protein Wnt-9a [K01064]
- PTEN (121356527): phosphatidylinositol 3,4,5-trisphosphate 3-phosphatase and dual-specificity protein phosphatase PTEN [K01110; EC 3.1.3.16, 3.1.3.48, 3.1.3.67]
- WNT10A (121356593): protein Wnt-10a [K01357]
- WNT11 (121353433): protein Wnt-11 [K01384]
- 121363084: wingless-type MMTV integration site family, member 11 [K01384]
- WNT16 (121355818): protein Wnt-16 [K01558]
- ATP6V1H (121356845): V-type proton ATPase subunit H [K02144]
- ATP6V1A (121351537): V-type proton ATPase catalytic subunit A [K02145; EC 7.1.2.2]
- 121360146: V-type proton ATPase catalytic subunit A-like [K02145; EC 7.1.2.2]
- ATP6V1B1 (121352042): V-type proton ATPase subunit B, kidney isoform [K02147]
- ATP6V1B2 (121355872): V-type proton ATPase subunit B, brain isoform [K02147]
- ATP6V1C1 (121355431): V-type proton ATPase subunit C 1 [K02148]
- ATP6V1C2 (121359140): V-type proton ATPase subunit C 2 isoform X1 [K02148]
- ATP6V1D (121349429): V-type proton ATPase subunit D [K02149]
- ATP6V1E1 (121362722): V-type proton ATPase subunit E 1 [K02150]
- ATP6V1F (121355081): V-type proton ATPase subunit F [K02151]
- ATP6V1G1 (121357493): V-type proton ATPase subunit G 1 [K02152]
- ATP6V1G3 (121360103): V-type proton ATPase subunit G 3 [K02152]
- FZD2 (121350584): frizzled-2 [K02235]
- FZD3 (121360805): frizzled-3 [K02329]
- DVL1 (121351479): segment polarity protein dishevelled homolog DVL-1 isoform X1 [K02353]
- DVL3 (121353712): segment polarity protein dishevelled homolog DVL-3 isoform X1 [K02353]
- FZD4 (121362275): frizzled-4 [K02354]
- FZD5 (121356500): frizzled-5 [K02375]
- FZD8 (121365198): frizzled-8 [K02375]
- FZD6 (121355422): frizzled-6 [K02376]
- FZD1 (121353049): frizzled-1 [K02432]
- FZD7 (121356751): frizzled-7 [K02432]
- PIK3R1 (121355311): phosphatidylinositol 3-kinase regulatory subunit alpha isoform X1 [K02649]
- PIK3R2 (121361353): phosphatidylinositol 3-kinase regulatory subunit beta [K02649]
- 121361937: phosphoinositide-3-kinase regulatory subunit alpha/beta/delta [K02649]
- PRKCA (121363372): protein kinase C alpha type isoform X1 [K02677; EC 2.7.11.13]
- HRAS (121360994): GTPase HRas [K02833]
- FZD9 (121362951): frizzled-9 [K02842]
- FZD10 (121364900): frizzled-10 [K02842]
- RPS6 (121363330): small subunit ribosomal protein S6e [K02991]
- LRP5 (121360939): low-density lipoprotein receptor-related protein 5 [K03068]
- LRP6 (121363554): low-density lipoprotein receptor-related protein 6 isoform X1 [K03068]
- GSK3B (121351746): glycogen synthase kinase-3 beta [K03083; EC 2.7.11.26]
- SOS2 (121348679): son of sevenless homolog 2 [K03099]
- SOS1 (121358630): son of sevenless homolog 1 isoform X1 [K03099]
- 121348557: tumor necrosis factor-like [K03156]
- TNFRSF1A (121351612): tumor necrosis factor receptor superfamily member 1A isoform X1 [K03158]
- WNT1 (121356311): proto-oncogene Wnt-1 [K03209]
- EIF4B (121358160): eukaryotic translation initiation factor 4B isoform X1 [K03258]
- EIF4E2 (121353687): eukaryotic translation initiation factor 4E type 2 isoform X1 [K03259]
- EIF4E1B (121361391): eukaryotic translation initiation factor 4E type 1B [K03259]
- EIF4E (121362598): eukaryotic translation initiation factor 4E isoform X1 [K03259]
- SKP2 (121352838): S-phase kinase-associated protein 2 isoform X1 [K03875]
- GRB2 (121363830): growth factor receptor-bound protein 2 [K04364]
- BRAF (121364303): serine/threonine-protein kinase B-raf isoform X1 [K04365; EC 2.7.11.1]
- RAF1 (121349059): RAF proto-oncogene serine/threonine-protein kinase isoform X1 [K04366; EC 2.7.11.1]
- MAP2K1 (121354353): dual specificity mitogen-activated protein kinase kinase 1 [K04368; EC 2.7.12.2]
- MAP2K2 (121349910): dual specificity mitogen-activated protein kinase kinase 2 [K04369; EC 2.7.12.2]
- LAMTOR3 (121362627): ragulator complex protein LAMTOR3 [K04370]
- MAPK1 (121365143): mitogen-activated protein kinase 1 [K04371; EC 2.7.11.24]
- RPS6KA2 (121349805): ribosomal protein S6 kinase alpha-2 isoform X1 [K04373; EC 2.7.11.1]
- RPS6KA1 (121351243): ribosomal protein S6 kinase alpha-1 isoform X1 [K04373; EC 2.7.11.1]
- RPS6KA3 (121356155): ribosomal protein S6 kinase alpha-3 isoform X1 [K04373; EC 2.7.11.1]
- RPS6KA6 (121363044): ribosomal protein S6 kinase alpha-6 isoform X1 [K04373; EC 2.7.11.1]
- AKT1 (121358263): RAC-alpha serine/threonine-protein kinase isoform X1 [K04456; EC 2.7.11.1]
- AKT3 (121358719): RAC-gamma serine/threonine-protein kinase isoform X1 [K04456; EC 2.7.11.1]
- CHUK (121358096): inhibitor of nuclear factor kappa-B kinase subunit alpha [K04467; EC 2.7.11.10]
- RHOA (121349586): transforming protein RhoA [K04513]
- INS (121361012): insulin [K04526]
- INSR (121360714): insulin receptor [K04527; EC 2.7.10.1]
- RPS6KB2 (121355154): ribosomal protein S6 kinase beta-2 isoform X1 [K04688; EC 2.7.11.1]
- RPS6KB1 (121361560): ribosomal protein S6 kinase beta-1 isoform X1 [K04688; EC 2.7.11.1]
- IGF1R (121354271): insulin-like growth factor 1 receptor isoform X1 [K05087; EC 2.7.10.1]
- IGF1 (121363553): insulin-like growth factor I [K05459]
- PDPK1 (121365851): 3-phosphoinositide-dependent protein kinase 1 isoform X1 [K06276; EC 2.7.11.1]
- SLC3A2 (121360675): LOW QUALITY PROTEIN: 4F2 cell-surface antigen heavy chain [K06519]
- PRKAA1 (121356199): 5'-AMP-activated protein kinase catalytic subunit alpha-1 [K07198; EC 2.7.11.31]
- 121357718: 5'-AMP-activated protein kinase catalytic subunit alpha-1-like isoform X1 [K07198; EC 2.7.11.31]
- PRKAA2 (121361990): 5'-AMP-activated protein kinase catalytic subunit alpha-2 isoform X1 [K07198; EC 2.7.11.31]
- MTOR (121351320): serine/threonine-protein kinase mTOR isoform X1 [K07203; EC 2.7.11.1]
- RPTOR (121363383): regulatory associated protein of mTOR [K07204]
- EIF4EBP1 (121360057): eukaryotic translation initiation factor 4E-binding protein 1 isoform X1 [K07205]
- TSC1 (121357501): tuberous sclerosis 1 [K07206]
- TSC2 (121365816): tuberin isoform X1 [K07207]
- RHEB (121363950): Ras homolog enriched in brain [K07208]
- IKBKB (121359273): inhibitor of nuclear factor kappa-B kinase subunit beta [K07209; EC 2.7.11.10]
- STK11 (121361588): serine/threonine-protein kinase STK11 [K07298; EC 2.7.11.1]
- KRAS (121354764): GTPase KRas [K07827]
- NRAS (121349762): GTPase NRas [K07828]
- MLST8 (121365820): target of rapamycin complex subunit LST8 [K08266]
- RICTOR (121356144): rapamycin-insensitive companion of mTOR [K08267]
- ULK2 (121361559): serine/threonine-protein kinase ULK2 [K08269; EC 2.7.11.1]
- DDIT4 (121353898): DNA-damage-inducible transcript 4 [K08270]
- STRADA (121352431): STE20-related kinase adapter protein alpha isoform X1 [K08271]
- CAB39L (121353302): calcium binding protein 39 [K08272]
- CAB39 (121364037): calcium binding protein 39 [K08272]
- FLCN (121350621): folliculin [K09594]
- CLIP1 (121364836): CAP-Gly domain-containing linker protein 1 isoform X1 [K10421]
- TELO2 (121350723): telomere length regulation protein TEL2 homolog isoform X1 [K11137]
- SGK1 (121354838): serine/threonine-protein kinase Sgk1 isoform X1 [K13302; EC 2.7.11.1]
- SLC7A5 (121348807): solute carrier family 7 (L-type amino acid transporter), member 5 [K13780]
- SEC13 (121350520): protein SEC13 homolog [K14004]
- SEH1L (121359044): nucleoporin SEH1 isoform X1 [K14299]
- SLC38A9 (121355404): solute carrier family 38 (sodium-coupled neutral amino acid transporter), member 9 [K14995]
- RNF152 (121358089): E3 ubiquitin-protein ligase RNF152 [K15705; EC 2.3.2.27]
- LPIN2 (121358978): phosphatidate phosphatase LPIN2 isoform X1 [K15728; EC 3.1.3.4]
- LPIN1 (121359147): phosphatidate phosphatase LPIN1 isoform X1 [K15728; EC 3.1.3.4]
- LPIN3 (121359650): phosphatidate phosphatase LPIN3 [K15728; EC 3.1.3.4]
- IRS1 (121357951): insulin receptor substrate 1 [K16172]
- 121362830: Ras-related GTP-binding protein A/B [K16185]
- RRAGC (121359959): Ras-related GTP-binding protein C/D [K16186]
- RRAGD (121360485): Ras-related GTP-binding protein C/D [K16186]
- LAMTOR5 (121365427): ragulator complex protein LAMTOR5 [K16344]
- STRADB (121356692): STE20-related kinase adapter protein beta isoform X1 [K17532]
- PRKCB (121365824): protein kinase C beta type [K19662; EC 2.7.11.13]
- GRB10 (121358044): growth factor receptor-bound protein 10 [K20064]
- SESN2 (121351201): sestrin-2 [K20394]
- 121357842: TBC1 domain family member 7 [K20396]
- LAMTOR1 (121354715): ragulator complex protein LAMTOR1 [K20397]
- LAMTOR2 (121352133): ragulator complex protein LAMTOR2 [K20398]
- FNIP1 (121361277): folliculin-interacting protein 1 [K20400]
- FNIP2 (121360195): folliculin-interacting protein 2 [K20401]
- DEPTOR (121355322): DEP domain-containing mTOR-interacting protein [K20402]
- 121359505: DEP domain-containing mTOR-interacting protein [K20402]
- TTI1 (121359709): TELO2-interacting protein 1 homolog [K20403]
- DEPDC5 (121364835): SEA/GATOR complex protein SEA1/DEPDC5 [K20404]
- NPRL2 (121352516): nitrogen permease regulator 2 [K20405]
- 121355071: nitrogen permease regulator 2 [K20405]
- NPRL3 (121350731): nitrogen permease regulator 3 [K20406]
- MIOS (121352955): SEA/GATOR complex protein SEA4/MIOS [K20407]
- WDR24 (121350644): SEA/GATOR complex protein SEA2/WDR24 [K20408]
- WDR59 (121348992): SEA/GATOR complex protein SEA3/WDR59 [K20409]
- MAPKAP1 (121362434): target of rapamycin complex 2 subunit MAPKAP1/AVO1 [K20410]
- PRR5L (121360997): proline-rich protein 5 [K20411]
- PRR5 (121362707): proline-rich protein 5 [K20411]
- ULK1 (121365157): serine/threonine-protein kinase ULK1 isoform X1 [K21357; EC 2.7.11.1]
- CASTOR1 (121365079): cytosolic arginine sensor for mTORC1 subunit 1 [K23080]
- CASTOR2 (121362970): cytosolic arginine sensor for mTORC1 subunit 2 [K23081]
